Pathway: Mismatch repair - Deinococcus sonorensis
KEGG pathway dsc03430
Organism: Deinococcus sonorensis (Prokaryotes > Bacteria > Deinococcota > Deinococcus)
Projected from a reference pathway through KEGG orthologs, so not all of it need apply to this organism.
Only part of this genome's gene assignments is listed here.
Class: Genetic Information Processing > Replication and repair

DNA mismatch repair (MMR) is a highly conserved biological pathway that plays a key role in maintaining genomic stability. MMR corrects DNA mismatches generated during DNA replication, thereby preventing mutations from becoming permanent in dividing cells. MMR also suppresses homologous recombination and was recently shown to play a role in DNA damage signaling. Defects in MMR are associated with genome-wide instability, predisposition to certain types of cancer including HNPCC, resistance to certain chemotherapeutic agents, and abnormalities in meiosis and sterility in mammalian systems. The Escherichia coli MMR pathway has been extensively studied and is well characterized. In E. coli, the mismatch-activated MutS-MutL-ATP complex licenses MutH to incise the nearest unmethylated GATC sequence. UvrD and an exonuclease generate a gap. This gap is filled by pol III and DNA ligase. The GATC sites are then methylated by Dam. Several human MMR proteins have been identified based on their homology to E. coli MMR proteins. These include human homologs of MutS and MutL. Although E. coli MutS and MutL proteins are homodimers, human MutS and MutL homologs are heterodimers. The role of hemimethylated dGATC sites as a signal for strand discrimination is not conserved from E. coli to human. Human MMR is presumed to be nick-directed in vivo, and is thought to discriminate daughter and template strands using a strand-specific nick.

## Genes
ligA (ABOD76_17215): DNA ligase (NAD+) [K01972; EC 6.5.1.2]
dnaE (ABOD76_09845): DNA polymerase III subunit alpha [K02337; EC 2.7.7.7]
dnaN (ABOD76_10070): DNA polymerase III subunit beta [K02338; EC 2.7.7.7]
holA (ABOD76_06855): DNA polymerase III subunit delta [K02340; EC 2.7.7.7]
ABOD76_12645: 3'-5' exonuclease [K02342; EC 2.7.7.7]
dnaX (ABOD76_08615): DNA polymerase III subunit gamma/tau [K02343; EC 2.7.7.7]
mutS (ABOD76_14235): DNA mismatch repair protein MutS [K03555]
mutL (ABOD76_14230): DNA mismatch repair protein MutL [K03572]
xseA (ABOD76_06245): exodeoxyribonuclease VII large subunit [K03601; EC 3.1.11.6]
xseB (ABOD76_06365): exodeoxyribonuclease VII small subunit [K03602; EC 3.1.11.6]
ABOD76_15065: UvrD-helicase domain-containing protein [K03657; EC 5.6.2.4]
ABOD76_15030: DHH family phosphoesterase [K07462; EC 3.1.-.-]
